Pyridoxal 5'-phosphate salvage in Methylobacterium tarhaniae

Class: Cofactor metabolism. Proteins placed by automatic annotation (unreviewed entries).

Sub-pathway: pyridoxal 5'-phosphate from pyridoxal
Step 1 of 1: pyridoxal kinase (EC 2.7.1.35). Genes: pdxY (VQ03_13990, A0A0J6VN62)
  pyridoxal + ATP = pyridoxal 5'-phosphate + ADP + H(+) [RHEA:10224]

Sub-pathway: pyridoxal 5'-phosphate from pyridoxine 5'-phosphate
Step 1 of 1: pyridoxal 5'-phosphate synthase (EC 1.4.3.5). Genes: pdxH (VQ03_17240, A0A0J6SXQ6)
  pyridoxine 5'-phosphate + O2 = pyridoxal 5'-phosphate + H2O2 [RHEA:15149]
  pyridoxamine 5'-phosphate + O2 + H2O = pyridoxal 5'-phosphate + H2O2 + NH4(+) [RHEA:15817]
